Pathway: Butanoate metabolism - Serratia nematodiphila
KEGG pathway snem00650
Organism: Serratia nematodiphila (Prokaryotes > Bacteria > Enterobacteria > Serratia)
Derived from the reference map by orthology, which does not show that the pathway is active here.
Class: Metabolism > Carbohydrate metabolism

## GABA (gamma-Aminobutyrate) shunt (module M00027, partly present)
1. L-Glutamate => 4-Aminobutanoate. Reaction R00261. No gene is listed for this step.
2. 4-Aminobutanoate <=> Succinate semialdehyde. 4-Aminobutanoate + 2-Oxoglutarate <=> Succinate semialdehyde + L-Glutamate (R01648, EC 2.6.1.19). Catalysed by 4-aminobutyrate aminotransferase: NLX84_21870.
3. Succinate semialdehyde => Succinate. Succinate semialdehyde + NAD+ + H2O <=> Succinate + NADH + H+ (R00713, EC 1.2.1.16). Catalysed by succinate-semialdehyde dehydrogenase / glutarate-semialdehyde dehydrogenase: NLX84_12770, gabD (NLX84_15625), NLX84_21865. Alternatively: Succinate semialdehyde + NADP+ + H2O <=> Succinate + NADPH + H+ (R00714, EC 1.2.1.16, 1.2.1.79). Catalysed by succinate-semialdehyde dehydrogenase / glutarate-semialdehyde dehydrogenase: NLX84_12770, gabD, NLX84_21865.

## Further reactions
- Acetyl-CoA <=> Acetoacetyl-CoA. 2 Acetyl-CoA <=> CoA + Acetoacetyl-CoA (R00238, EC 2.3.1.9). Catalysed by acetyl-CoA C-acetyltransferase: NLX84_02580.
- Acetoacetate <=> (R)-3-Hydroxybutanoate. (R)-3-Hydroxybutanoate + NAD+ <=> Acetoacetate + NADH + H+ (R01361, EC 1.1.1.30). Catalysed by 3-hydroxybutyrate dehydrogenase: NLX84_02595.
- Acetoacetate <=> Acetoacetyl-CoA. Succinyl-CoA + Acetoacetate <=> Succinate + Acetoacetyl-CoA (R00410, EC 2.8.3.5). Catalysed by 3-oxoacid CoA-transferase subunit A: NLX84_02570; 3-oxoacid CoA-transferase subunit B: NLX84_02575.
- Succinate <=> Fumarate. Quinone + Succinate <=> Hydroquinone + Fumarate (R02164, EC 1.3.5.1). Catalysed by succinate dehydrogenase flavoprotein subunit: sdhA (NLX84_06110); succinate dehydrogenase iron-sulfur subunit: NLX84_06115; succinate dehydrogenase cytochrome b subunit: sdhC (NLX84_06100); succinate dehydrogenase membrane anchor subunit: sdhD (NLX84_06105); succinate dehydrogenase flavoprotein subunit: frdA (NLX84_01580); succinate dehydrogenase iron-sulfur subunit: NLX84_01575; succinate dehydrogenase subunit C: frdC (NLX84_01570); succinate dehydrogenase subunit D: frdD (NLX84_01565).
- Pyruvate => Acetyl-CoA. Acetyl-CoA + Formate <=> CoA + Pyruvate (R00212, EC 2.3.1.54). Catalysed by formate C-acetyltransferase: pflB (NLX84_08480).
- Pyruvate => (S)-2-Acetolactate. (S)-2-Acetolactate + CO2 <=> 2 Pyruvate (R00226, EC 2.2.1.6). Catalysed by acetolactate synthase I/II/III large subunit: ilvB (NLX84_03340), ilvI (NLX84_03415), NLX84_17065, alsS (NLX84_17835), NLX84_20645, ilvG (NLX84_24100); acetolactate synthase I/III small subunit: ilvN (NLX84_03335), ilvN (NLX84_03420); acetolactate synthase II small subunit: ilvM (NLX84_24095).
- (S)-2-Acetolactate => (R)-Acetoin. (S)-2-Acetolactate <=> (R)-Acetoin + CO2 (R02948, EC 4.1.1.5). Catalysed by acetolactate decarboxylase: budA (NLX84_17840).
- Pyruvate => Acetyl-CoA. 2 Reduced ferredoxin + Acetyl-CoA + CO2 + 2 H+ <=> 2 Oxidized ferredoxin + Pyruvate + CoA (R01196, EC 1.2.7.1). Catalysed by pyruvate-ferredoxin/flavodoxin oxidoreductase: nifJ (NLX84_13110).
- Butanal => Butanoyl-CoA. Butanal + CoA + NAD+ <=> Butanoyl-CoA + NADH + H+ (R01172, EC 1.2.1.10). Catalysed by acetaldehyde dehydrogenase / alcohol dehydrogenase: adhE (NLX84_13680).
- Crotonoyl-CoA => Butanoyl-CoA. Butanoyl-CoA + NAD+ <=> Crotonoyl-CoA + NADH + H+ (R01171, EC 1.3.1.44). Catalysed by enoyl-[acyl-carrier protein] reductase / trans-2-enoyl-CoA reductase (NAD+): NLX84_09910.
- Crotonoyl-CoA <=> (S)-3-Hydroxybutanoyl-CoA. (S)-3-Hydroxybutanoyl-CoA <=> Crotonoyl-CoA + H2O (R03026, EC 4.2.1.17). Catalysed by enoyl-CoA hydratase: NLX84_15545; 3-hydroxyacyl-CoA dehydrogenase / enoyl-CoA hydratase / 3-hydroxybutyryl-CoA epimerase / enoyl-CoA isomerase: fadB (NLX84_01030).
- (S)-3-Hydroxybutanoyl-CoA <=> Acetoacetyl-CoA. (S)-3-Hydroxybutanoyl-CoA + NAD+ <=> Acetoacetyl-CoA + NADH + H+ (R01975, EC 1.1.1.35). Catalysed by 3-hydroxyacyl-CoA dehydrogenase / enoyl-CoA hydratase / 3-hydroxybutyryl-CoA epimerase / enoyl-CoA isomerase: fadB.
- (S)-3-Hydroxybutanoyl-CoA <=> Acetoacetyl-CoA. (S)-3-Hydroxybutanoyl-CoA + NADP+ <=> Acetoacetyl-CoA + NADPH + H+ (R01976, EC 1.1.1.157). Catalysed by 3-hydroxybutyryl-CoA dehydrogenase: NLX84_02585, NLX84_08990, NLX84_15555.
- (S)-3-Hydroxybutanoyl-CoA <=> (R)-3-Hydroxybutanoyl-CoA (R03276, EC 5.1.2.3). Catalysed by 3-hydroxyacyl-CoA dehydrogenase / enoyl-CoA hydratase / 3-hydroxybutyryl-CoA epimerase / enoyl-CoA isomerase: fadB.
- Maleic acid <=> Fumarate (R01087, EC 5.2.1.1). Catalysed by maleate isomerase: NLX84_11765.

## Compounds on the reference map, across all species
Pyruvate; Acetyl-CoA; L-Glutamate; 2-Oxoglutarate; Succinate; Succinyl-CoA; Fumarate; Methanol; Butanoyl-CoA; Acetoacetate; Acetone; Succinate semialdehyde; Butanoic acid; Acetoacetyl-CoA; 4-Aminobutanoate; (S)-3-Hydroxy-3-methylglutaryl-CoA; (R)-Malate; Diacetyl; (R)-Acetoin; Crotonoyl-CoA; 4-Hydroxybutanoic acid; (R)-3-Hydroxybutanoate; (S)-3-Hydroxybutanoyl-CoA; Maleic acid; Butanal; (S)-Acetoin; Propan-2-ol; Vinylacetyl-CoA; Glutaconyl-1-CoA; Butanoylphosphate; 2-Hydroxyglutarate; (R,R)-Butane-2,3-diol; (S,S)-Butane-2,3-diol; 2-Hydroxyglutaryl-CoA; (R)-3-Hydroxybutanoyl-CoA; (R)-3-((R)-3-Hydroxybutanoyloxy)butanoate; (S)-2-Acetolactate; 1-Butanol; Poly-beta-hydroxybutyrate; 3-Butynoate; 3-Butyn-1-al; 3-Butyn-1-ol; 4-Hydroxybutyryl-CoA; Methyl acetate; meso-2,3-Butanediol; Propane; Butane

## Related pathways
- Glycolysis / Gluconeogenesis; Citrate cycle (TCA cycle); Alanine, aspartate and glutamate metabolism; Arginine and proline metabolism; Pyruvate metabolism; Vitamin B6 metabolism
